# Betalain biosynthesis - Nymphaea colorata (blue-petal water lily)
KEGG pathway ncol00965
Organism: Nymphaea colorata (blue-petal water lily) (Eukaryotes > Plants > Basal angiosperms > Water-lily family)
The steps and any description are KEGG's general ones. This genome's genes are matched to them by orthology.
Class: Metabolism > Biosynthesis of other secondary metabolites

Reactions
- 3,4-Dihydroxy-L-phenylalanine => 4,5-seco-Dopa. 3,4-Dihydroxy-L-phenylalanine + Oxygen <=> 4,5-seco-Dopa (R08836, EC 1.13.11.-). Catalysed by 4,5-DOPA dioxygenase extradiol: 116267180, 116267181.
- 3,4-Dihydroxy-L-phenylalanine => Dopamine. 3,4-Dihydroxy-L-phenylalanine <=> Dopamine + CO2 (R02080, EC 4.1.1.28). Catalysed by aromatic-L-amino-acid/L-tryptophan decarboxylase: 116251327, 116263521, 116263822, 116265509, 116267273, 116248435.
